NAD(+) biosynthesis in Fusarium mangiferae

Class: Cofactor biosynthesis. Proteins placed by automatic annotation (unreviewed entries).

Sub-pathway: NAD(+) from nicotinamide D-ribonucleotide
Step 1 of 1: nicotinamide-nucleotide adenylyltransferase (EC 2.7.7.1). Genes: FMAN_00278 (A0A1L7U0Y2)
  beta-nicotinamide D-ribonucleotide + ATP + H(+) = diphosphate + NAD(+) [RHEA:21360]

Sub-pathway: nicotinate D-ribonucleotide from nicotinate
Step 1 of 1: nicotinate phosphoribosyltransferase (EC 6.3.4.21). Genes: FMAN_01708 (A0A1L7SE07)
  5-phospho-alpha-D-ribose 1-diphosphate + nicotinate + ATP + H2O = nicotinate beta-D-ribonucleotide + ADP + phosphate + diphosphate [RHEA:36163]

Sub-pathway: quinolinate from L-kynurenine
Step 1 of 3: kynurenine 3-monooxygenase (EC 1.14.13.9). Genes: BNA4 (FMAN_00516, A0A1L7TXG9)
  L-kynurenine + NADPH + O2 + H(+) = 3-hydroxy-L-kynurenine + NADP(+) + H2O [RHEA:20545]
Step 2 of 3: kynureninase (EC 3.7.1.3). Genes: BNA5 (FMAN_03570, A0A1L7TI71), BNA5 (FMAN_12682, A0A1L7U2J8)
  3-hydroxy-L-kynurenine + H2O = 3-hydroxyanthranilate + L-alanine + H(+) [RHEA:25143]
  L-kynurenine + H2O = anthranilate + L-alanine + H(+) [RHEA:16813]
Step 3 of 3: 3-hydroxyanthranilate 3,4-dioxygenase (EC 1.13.11.6). Genes: BNA1 (FMAN_04354, A0A1L7T1F4)
  3-hydroxyanthranilate + O2 = (2Z,4Z)-2-amino-3-carboxymuconate 6-semialdehyde [RHEA:17953]

Sub-pathway: nicotinate D-ribonucleotide from quinolinate
Step 1 of 1: nicotinate-nucleotide diphosphorylase (carboxylating) (EC 2.4.2.19). Genes: FMAN_02966 (A0A1L7TE65)
  nicotinate beta-D-ribonucleotide + CO2 + diphosphate = quinolinate + 5-phospho-alpha-D-ribose 1-diphosphate + 2 H(+) [RHEA:12733]

Sub-pathway: deamido-NAD(+) from nicotinate D-ribonucleotide
Step 1 of 1: nicotinate-nucleotide adenylyltransferase (EC 2.7.7.18); nicotinamide-nucleotide adenylyltransferase (EC 2.7.7.1). Genes: FMAN_03038 (A0A1L7TDG6)
  nicotinate beta-D-ribonucleotide + ATP + H(+) = deamido-NAD(+) + diphosphate [RHEA:22860]
  beta-nicotinamide D-ribonucleotide + ATP + H(+) = diphosphate + NAD(+) [RHEA:21360]

Sub-pathway: NAD(+) from deamido-NAD(+) (L-Gln route)
Step 1 of 1: NAD(+) synthase (glutamine-hydrolyzing) (EC 6.3.5.1). Genes: FMAN_04108 (A0A1L7SVM8)
  deamido-NAD(+) + L-glutamine + ATP + H2O = L-glutamate + AMP + diphosphate + NAD(+) + H(+) [RHEA:24384]
